Pyrimidine biosynthesis in Haematospirillum jordaniae H5569

Genome GCF_001611975.1 (Alphaproteobacteria); 9 of 10 orthologous groups present.

- PyrB, Asparta (COG0540; Hte carbamoyltransferase, catalytic subunit): AY555_RS09135 (WP_066135871.1, 315 aa)
- AllB, Dihydroorotase (COG0044; EC 3.5.2.3): AY555_RS09140 (WP_066135875.1, 429 aa), AY555_RS09680 (WP_066136146.1, 453 aa)
- PyrD, Dihydroorotate dehydrogenase (COG0167; EC 1.3.5.2): AY555_RS00590 (WP_066132041.1, 358 aa)
- PyrE, Orotate phosphoribosyltransferase (COG0461; EC 2.4.2.10): AY555_RS06955 (WP_066135097.1, 228 aa)
- PyrF, Orotidine-5'-phosphate decarboxylase (COG0284; EC 4.1.1.23): AY555_RS01790 (WP_066132639.1, 249 aa)
- Adk, Adenylate kinase (COG0563; EC 2.7.4.3): AY555_RS00860 (WP_066132180.1, 218 aa)
- PyrH, Uridylate kinase (COG0528; EC 2.7.4.22): AY555_RS07770 (WP_066136795.1, 241 aa)
- Ndk, Nucleoside diphosphate kinase (COG0105; EC 2.7.4.6): AY555_RS05735 (WP_066136653.1, 140 aa)
- PyrG, CTP synthase (UTP-ammonia lyase) (COG0504; EC 6.3.4.2): AY555_RS08875 (WP_066135751.1, 542 aa)
Not found in this genome: PyrC (COG0418)
